Murein Biosynthesis in Lentisphaera araneosa HTCC2155
Subsystem of EMBL GEMs Lentisphaera araneosa HTCC2155, a genome-scale metabolic model of Lentisphaera araneosa HTCC2155. It holds 12 reactions and 4 genes.
The model file names no subsystems; reactions are grouped by the subsystem or pathway that their identifiers have in BiGG, VMH, KEGG or MetaCyc, so a group may be only a fragment of its pathway.

1. N-Acetylneuraminate pyruvate-lyase (ACNPLYS), EC 2.5.1.56
   N-Acetyl-D-mannosamine + H2O + Phosphoenolpyruvate -> N-Acetylneuraminate + Phosphate  (cytosol)

2. Murein D,D-carboxypeptidase (murein5p3p) (periplasm) (MDDCP5pp), EC 3.4.16.4
   H2O + Two linked disacharide pentapeptide and tripeptide murein units (uncrosslinked, middle of chain) -> D-Alanine + Two linked disacharide tetrapeptide and tripeptide murein units (uncrosslinked, middle of chain)  (periplasm)
   Genes: WP_007277091.1 or WP_007278189.1

3. Murein polymerizing transglycosylase (MPTG)
   2 Undecaprenyl-diphospho-N-acetylmuramoyl-(N-acetylglucosamine)-L-ala-D-glu-meso-2,6-diaminopimeloyl-D-ala-D-ala [cytosol] -> 2 H+ [cytosol] + 2 Undecaprenyl diphosphate [cytosol] + Two linked disacharide pentapeptide murein units (uncrosslinked, middle of chain) [periplasm]
   Genes: WP_007279119.1

4. Murein crosslinking transpeptidase 1A:(A2pm->D-ala) (periplasm) (MCTP1App)
   Two linked disacharide pentapeptide murein units (uncrosslinked, middle of chain) -> D-Alanine + Two disacharide linked murein units, pentapeptide crosslinked tetrapeptide (A2pm->D-ala) (middle of chain)  (periplasm)
   Genes: WP_083799930.1

5. Murein D,D-carboxypeptidase (murein5px4p) (periplasm) (MDDCP1pp), EC 3.4.16.4
   H2O + Two disacharide linked murein units, pentapeptide crosslinked tetrapeptide (A2pm->D-ala) (middle of chain) -> D-Alanine + Two disacharide linked murein units, tetrapeptide corsslinked tetrapeptide (A2pm->D-ala) (middle of chain)  (periplasm)
   Genes: WP_007277091.1 or WP_007278189.1

6. Murein crosslinking transpeptidase 1B:(A2pm->A2pm) (periplasm) (MCTP1Bpp)
   Two linked disacharide pentapeptide murein units (uncrosslinked, middle of chain) -> D-Alanyl-D-alanine + Two disacharide linked murein units, pentapeptide corsslinked tripeptide (A2pm->A2pm) (middle of chain)  (periplasm)
   Genes: WP_083799930.1

7. Murein L,D-carboxypeptidase (murein5px3p) (periplasm) (MLDCP3App), EC 3.4.17.13
   H2O + Two disacharide linked murein units, pentapeptide corsslinked tripeptide (A2pm->A2pm) (middle of chain) -> D-Alanyl-D-alanine + Two disacharide linked murein units, tripeptide crosslinked tripeptide (A2pm->A2pm) (middle of chain)  (periplasm)

8. Murein D,D-carboxypeptidase (murein5p5p) (periplasm) (MDDCP3pp), EC 3.4.16.4
   H2O + Two linked disacharide pentapeptide murein units (uncrosslinked, middle of chain) -> D-Alanine + Two linked disacharide pentapeptide and tetrapeptide murein units (uncrosslinked, middle of chain)  (periplasm)
   Genes: WP_007277091.1 or WP_007278189.1

9. Murein D,D-carboxypeptidase (murein5p4p) (periplasm) (MDDCP4pp), EC 3.4.16.4
   H2O + Two linked disacharide pentapeptide and tetrapeptide murein units (uncrosslinked, middle of chain) -> D-Alanine + Two linked disacharide tetrapeptide murein units (uncrosslinked, middle of chain)  (periplasm)
   Genes: WP_007277091.1 or WP_007278189.1

10. Murein polymerizing transglycosylase 2 (three linked units) (MPTG2)
   Undecaprenyl-diphospho-N-acetylmuramoyl-(N-acetylglucosamine)-L-ala-D-glu-meso-2,6-diaminopimeloyl-D-ala-D-ala [cytosol] + Two linked disacharide pentapeptide murein units (uncrosslinked, middle of chain) [periplasm] -> H+ [cytosol] + Undecaprenyl diphosphate [cytosol] + Three linked disacharide pentapeptide murein units (uncrosslinked, middle of chain) [periplasm]

11. Murein crosslinking transpeptidase 1A:(A2pm->D-ala) (periplasm) (MCTP2App)
   Three linked disacharide pentapeptide murein units (uncrosslinked, middle of chain) -> 2 D-Alanine + Three disacharide linked murein units (pentapeptide crosslinked tetrapeptide (A2pm->D-ala) tetrapeptide corsslinked tetrapeptide (A2pm->D-ala)) (middle of chain)  (periplasm)
   Genes: WP_083799930.1

12. Murein D,D-carboxypeptidase (murein5px4px4p) (periplasm) (MDDCP2pp), EC 3.4.16.4
   H2O + Three disacharide linked murein units (pentapeptide crosslinked tetrapeptide (A2pm->D-ala) tetrapeptide corsslinked tetrapeptide (A2pm->D-ala)) (middle of chain) -> D-Alanine + Three disacharide linked murein units (tetrapeptide crosslinked tetrapeptide (A2pm->D-ala) & tetrapeptide corsslinked tetrapeptide (A2pm->D-ala)) (middle of chain)  (periplasm)
   Genes: WP_007277091.1 or WP_007278189.1

Genes: WP_083799930.1, WP_007277091.1, WP_007278189.1, WP_007279119.1